Entner-Doudoroff pathway in Rhizobium johnstonii 3841

Genome GCF_000009265.1 (Alphaproteobacteria); 1 of 1 orthologous groups present.

- Eda, 2-keto-3-deoxy-6-phosphogluconate aldolase (COG0800; EC 4.1.2.14): RL_RS04780 (WP_011650657.1, 213 aa), RL_RS21465 (WP_011653565.1, 212 aa)
  2-dehydro-3-deoxy-6-phospho-D-gluconate = D-glyceraldehyde 3-phosphate + pyruvate
